S-adenosyl-L-methionine biosynthesis in Lodderomyces parapsilosis CDC317

Class: Amino-acid biosynthesis. Proteins placed by automatic annotation (unreviewed entries).

Sub-pathway: S-adenosyl-L-methionine from L-methionine
Step 1 of 1: methionine adenosyltransferase (EC 2.5.1.6). Genes: CPAR2_207990 (G8BD11)
  L-methionine + ATP + H2O = S-adenosyl-L-methionine + phosphate + diphosphate [RHEA:21080]
